One subsystem of AGORA2 Bradyrhizobium japonicum USDA 110, a genome-scale metabolic model of Bradyrhizobium japonicum USDA 110, version 2.01: 7 reactions and 12 genes.

1. 5aizc decarboxylase, EC 4.1.1.21
   5-amino-1-(5-phospho-D-ribosyl)imidazole-4-carboxylate + H+ → 5-amino-1-(5-phospho-D-ribosyl)imidazole + CO2  (cytosol)
   Genes: (AAV28_RS32595 and purE) or AAV28_RS32595 or purE

2. adenosine hydrolase, EC 3.2.2.8
   Adenosine + H2O → Adenine + D-ribose  (cytosol)
   Genes: AAV28_RS20250

3. (S)(+)-Allantoin racemase
   Allantoin ⇌ (R)-Allantoin  (cytosol)
   Genes: AAV28_RS24755

4. Guanine Deaminase, EC 3.5.4.3
   Guanine + H2O + H+ → Ammonium + Xanthine  (cytosol)
   Genes: AAV28_RS27710 or guaD

5. xanthine phosphoribosyltransferase, EC 2.4.2.22, 2.4.2.8
   5-Phospho-alpha-D-ribose 1-diphosphate + Xanthine → Diphosphate + Xanthosine 5-phosphate  (cytosol)
   Genes: gpt

6. Xanthine:NAD+ Oxidoreductase, EC 1.17.1.4
   H2O + NAD+ + Xanthine → H+ + NADH + Urate  (cytosol)
   Genes: (AAV28_RS07480 or AAV28_RS22835) or (AAV28_RS27715 and AAV28_RS27720 and AAV28_RS27720)

7. 5-Nucleotidase (IMP), EC 3.1.3.5, 3.1.3.99
   H2O + IMP → Inosine + phosphate  (cytosol)
   Genes: AAV28_RS09775

Subsystem: Purine catabolism